Organism: Lonicera japonica
Source: MapMan bin assignment (PLAZA 5.0)

Genes assigned to this bin (2):
- Lj2A165T38
- Lj6A808T47

MapMan bin: Protein translocation > endoplasmic reticulum > co-translational insertion system > SRP (signal recognition particle) receptor complex > component SR-beta
Identifier: 23.3.1.2.2
Parent bin: Protein translocation > endoplasmic reticulum > co-translational insertion system > SRP (signal recognition particle) receptor complex
